Citrulline biosynthesis

Organism: Gossypium raimondii
Source: Plant Reactome R-GRA-1119495; GO: L-citrulline biosynthetic process (GO:0019240)

Inferred computationally, by protein orthology, from the curated rice pathway; names of forms and residue numbers follow that pathway's proteins.

Part of: Amino acid biosynthesis

Steps, following the curated links (steps without a link are placed after those that make their inputs):

Step 1: Glutaminase
L-Gln + H2O => L-Glu + NH3
Takes place in: cytosol
Catalysed by: glutaminase, glutaminase activity (EC 3.5.1.2)
Where:
  L-Gln = L-glutamine zwitterion
  L-Glu = L-glutamate(1-)
  glutaminase = any of Homologues of LOC_Os02g47850, LOC105763590
  Homologues of LOC_Os02g47850 = any of LOC105788106, LOC105802301
Followed by: step 2

Step 2: glutamate 5-kinase
L-Glu + ATP => L-glutamate-5-phosphate + ADP
Takes place in: cytosol
Catalysed by: Homologues of Glutamate 5-kinase/Glutamate-5-semialdehyde dehydrogenase (LOC_OS05G38150), glutamate 5-kinase activity (EC 2.7.2.11)
Where:
  L-glutamate-5-phosphate = L-gamma-glutamyl phosphate
  Homologues of Glutamate 5-kinase/Glutamate-5-semialdehyde dehydrogenase (LOC_OS05G38150) = any of LOC105786488, LOC105761839, LOC105779419
Followed by: step 3

Step 3: glutamate-5-semialdehyde dehydrogenase
L-glutamate-5-phosphate + NADPH + H+ => L-Glu5S + Pi + NADP+
Takes place in: cytosol
Catalysed by: Homologues of Glutamate 5-kinase/Glutamate-5-semialdehyde dehydrogenase (LOC_OS05G38150), glutamate-5-semialdehyde dehydrogenase (NADP+) activity (EC 1.2.1.41)
Where:
  L-Glu5S = L-glutamic 5-semialdehyde zwitterion
Followed by: step 5
Leads on, in another pathway, to: ornithine aminotransferase (in Proline biosynthesis V (from arginine))

Step 4: arginase
L-Arg + H2O => L-Orn + Urea
Takes place in: cytosol
Catalysed by: LOC105770037, arginase activity (EC 3.5.3.1)
Where:
  L-Arg = L-argininium(1+)
  L-Orn = L-ornithinium(1+)
Followed by: step 5
Leads on, in another pathway, to: ornithine aminotransferase (in Proline biosynthesis V (from arginine))

Step 5: ornithine aminotransferase (L-glutamate-5-semialdehyde to L-ornithine)
L-Glu + L-Glu5S => L-Orn + 2OG
Takes place in: cytosol
Where:
  2OG = 2-oxoglutarate(2-)

Step 6: Proline dehydrogenase
FAD + L-Pro => FADH2 + 1PYR-5COOH
Takes place in: mitochondrial matrix
Catalysed by: Homologues of Proline dehydrogenase, proline dehydrogenase activity (EC 1.5.5.2)
Where:
  L-Pro = L-proline zwitterion
  1PYR-5COOH = (S)-1-pyrroline-5-carboxylate
  Homologues of Proline dehydrogenase = any of LOC105803629, LOC105790372, LOC105801191
Leads on, in another pathway, to: 1-pyrroline-5-carboxylate dehydrogenase (in Proline degradation)

Genes (10): LOC105761839, LOC105763590, LOC105770037, LOC105779419, LOC105786488, LOC105788106, LOC105790372, LOC105801191, LOC105802301, LOC105803629